MapMan bin: Solute transport > carrier-mediated transport > APC superfamily > borate transporter (BOR)
Species: Setaria italica
Database: MapMan bin assignment (PLAZA 5.0)
Identifier: 24.2.3.6
Parent bin: Solute transport > carrier-mediated transport > APC superfamily

Genes assigned to this bin (3):
- Seita.5G124100
- Seita.3G333100
- Seita.3G103500
